Pathway: Selenocompound metabolism - Oleiphilus messinensis
KEGG pathway ome00450
Organism: Oleiphilus messinensis (Prokaryotes > Bacteria > other Gammaproteobacteria > Oleiphilus)
Projected from a reference pathway through KEGG orthologs, so not all of it need apply to this organism.
Class: Metabolism > Metabolism of other amino acids

Reactions:
L-Selenocysteine => L-Alanine + Hydrogen selenide. L-Selenocysteine + Reduced acceptor <=> Hydrogen selenide + L-Alanine + Acceptor (R03599, EC 4.4.1.16). Catalysed by cysteine desulfurase / selenocysteine lyase: sufS (OLMES_1639).
Selenate => Adenylyl selenate. ATP + Selenate <=> Diphosphate + Adenylyl selenate (R04929, EC 2.7.7.4). Catalysed by sulfate adenylyltransferase subunit 1: OLMES_1871; sulfate adenylyltransferase subunit 2: OLMES_1872.
Selenohomocysteine => L-Selenomethionine. Selenohomocysteine + 5-Methyltetrahydropteroyltri-L-glutamate <=> L-Selenomethionine + Tetrahydropteroyltri-L-glutamate (R09365, EC 2.1.1.13, 2.1.1.14). Catalysed by 5-methyltetrahydrofolate--homocysteine methyltransferase: OLMES_3021; 5-methyltetrahydropteroyltriglutamate--homocysteine methyltransferase: OLMES_5033.
L-Selenomethionine => Selenomethionyl-tRNA(Met). ATP + L-Selenomethionine + tRNA(Met) <=> AMP + Diphosphate + Selenomethionyl-tRNA(Met) (R04773, EC 6.1.1.10). Catalysed by methionyl-tRNA synthetase: metG (OLMES_3626).
Selenite => Hydrogen selenide. Hydrogen selenide + 3 NADP+ + 3 H2O <=> Selenite + 3 NADPH + 5 H+ (R03596, EC 1.8.1.9). Catalysed by thioredoxin reductase (NADPH): OLMES_2066.
Methylselenic acid => Methaneselenol. 2 NADPH + 2 H+ + Methylselenic acid <=> 2 NADP+ + 2 H2O + Methaneselenol (R09372, EC 1.8.1.9). Catalysed by thioredoxin reductase (NADPH): OLMES_2066.
